EMBL GEMs Fontimonas thermophila DSM 23609: Transport, Inner Membrane
Organism: Fontimonas thermophila DSM 23609
120 reactions and 25 genes.
The model file names no subsystems; reactions are grouped by the subsystem or pathway that their identifiers have in BiGG, VMH, KEGG or MetaCyc, so a group may be only a fragment of its pathway.

1. (S)-Propane-1,2-diol facilitated transport (periplasm)
   (S)-Propane-1,2-diol [periplasm] <=> (S)-Propane-1,2-diol [cytosol]

2. 2-Acyl-sn-glycero-3-phosphoethanolamine (n-C16:0) transporter via facilitated diffusion (periplasm)
   2-Acyl-sn-glycero-3-phosphoethanolamine (n-C16:0) [periplasm] => 2-Acyl-sn-glycero-3-phosphoethanolamine (n-C16:0) [cytosol]

3. 2-Acyl-sn-glycero-3-phosphoethanolamine (n-C18:0) transporter via facilitated diffusion (periplasm)
   2-Acyl-sn-glycero-3-phosphoethanolamine (n-C18:0) [periplasm] => 2-Acyl-sn-glycero-3-phosphoethanolamine (n-C18:0) [cytosol]

4. D Glycerate 2 phosphate phosphate antiporter periplasm
   Phosphate [cytosol] + D-Glycerate 2-phosphate [periplasm] => D-Glycerate 2-phosphate [cytosol] + Phosphate [periplasm]

5. 3-hydroxypropionate transport via proton symport (periplasm)
   3-Hydroxypropanoate [cytosol] + H+ [cytosol] => 3-Hydroxypropanoate [periplasm] + H+ [periplasm]

6. H+/Isovalerate symport (periplasm)
   H+ [periplasm] + 3-Methylbutanoic acid [periplasm] => H+ [cytosol] + 3-Methylbutanoic acid [cytosol]
   Genes: WP_091535627.1

7. Na+/Isovalerate symport (periplasm)
   Sodium [periplasm] + 3-Methylbutanoic acid [periplasm] => Sodium [cytosol] + 3-Methylbutanoic acid [cytosol]
   Genes: WP_091535627.1

8. 3 Phospho D glycerate phosphate antiporter periplasm
   Phosphate [cytosol] + 3-Phospho-D-glycerate [periplasm] => 3-Phospho-D-glycerate [cytosol] + Phosphate [periplasm]

9. 4-hydroxybenzoaldehyde transport in via proton symport  (periplasm)
   H+ [periplasm] + 4-Hydroxybenzaldehyde [periplasm] => H+ [cytosol] + 4-Hydroxybenzaldehyde [cytosol]

10. 4 hydroxyphenylacetate transport in via proton symport periplasm
   H+ [periplasm] + 4-Hydroxyphenylacetate [periplasm] => H+ [cytosol] + 4-Hydroxyphenylacetate [cytosol]

11. 4-hydroxy-L-threonine transport
   H+ [periplasm] + 4-Hydroxy-L-threonine [periplasm] <=> 4-Hydroxy-L-threonine [cytosol] + H+ [cytosol]

12. Acetoacetate transport via proton symport  (periplasm)
   Acetoacetate [periplasm] + H+ [periplasm] <=> Acetoacetate [cytosol] + H+ [cytosol]

13. Acetaldehyde reversible transport (periplasm)
   Acetaldehyde [periplasm] <=> Acetaldehyde [cytosol]
   Genes: none (spontaneous)

14. Cisaconitate transport periplasm
   Cis-Aconitate [periplasm] => Cis-Aconitate [cytosol]

15. O-Acetyl-L-serine export via facilitated transport
   O-Acetyl-L-serine [cytosol] => O-Acetyl-L-serine [periplasm]
   Genes: WP_091534664.1

16. Acetate reversible transport via proton symport (periplasm)
   Acetate [periplasm] + H+ [periplasm] <=> Acetate [cytosol] + H+ [cytosol]
   Genes: WP_091535627.1

17. Na+/Acetate symport (periplasm)
   Acetate [periplasm] + Sodium [periplasm] <=> Acetate [cytosol] + Sodium [cytosol]
   Genes: WP_091535627.1

18. L-alanine transport in via proton symport (periplasm)
   L-Alanine [periplasm] + H+ [periplasm] => L-Alanine [cytosol] + H+ [cytosol]

19. Allantoin transport in via proton symport (periplasm)
   Allantoin [periplasm] + H+ [periplasm] <=> Allantoin [cytosol] + H+ [cytosol]

20. Arsenite transporter via sodium antiport (periplasm)
   Arsenite [cytosol] + Sodium [periplasm] => Sodium [cytosol] + Arsenite [periplasm]
   Genes: WP_091534203.1

21. L-aspartate transport in via proton symport (periplasm)
   L-Aspartate [periplasm] + H+ [periplasm] => L-Aspartate [cytosol] + H+ [cytosol]
   Genes: WP_091533046.1

22. Butanol transport via proton symport (periplasm)
   H+ [periplasm] + Butanol [periplasm] <=> H+ [cytosol] + Butanol [cytosol]

23. Butyrate transport via proton symport, reversible (periplasm)
   Butyrate (n-C4:0) [periplasm] + H+ [periplasm] <=> Butyrate (n-C4:0) [cytosol] + H+ [cytosol]
   Genes: WP_091535627.1

24. Butyrate transport via sodium symport (periplasm)
   Butyrate (n-C4:0) [periplasm] + Sodium [periplasm] => Butyrate (n-C4:0) [cytosol] + Sodium [cytosol]
   Genes: WP_091535627.1

25. Benzaldehyde transport in via proton symport (periplasm)
   H+ [periplasm] + Benzaldehyde [periplasm] => H+ [cytosol] + Benzaldehyde [cytosol]

26. Catechol transport via diffusion   periplasm
   Catechol [periplasm] <=> Catechol [cytosol]

27. Chitobiose transport via PEP:Pyr PTS (periplasm)
   Phosphoenolpyruvate [cytosol] + N,N'-diacetylchitobiose [periplasm] => Diacetylchitobiose-6-phosphate [cytosol] + Pyruvate [cytosol]
   Genes: WP_091533290.1

28. Pyruvate reversible transport via proton symport (periplasm)
   H+ [periplasm] + Pyruvate [periplasm] <=> H+ [cytosol] + Pyruvate [cytosol]
   Genes: WP_091535627.1

29. CO2 transporter via diffusion (periplasm)
   CO2 [periplasm] <=> CO2 [cytosol]
   Genes: none (spontaneous)

30. Chromate transport via ABC system (periplasm)
   ATP [cytosol] + H2O [cytosol] + Chromate [periplasm] => ADP [cytosol] + H+ [cytosol] + Phosphate [cytosol] + Chromate [cytosol]
   Genes: WP_091532778.1 and WP_091532780.1 and WP_091532782.1 and WP_091532784.1

31. Cytosine transport in via proton symport (periplasm)
   Cytosine [periplasm] + H+ [periplasm] => Cytosine [cytosol] + H+ [cytosol]

32. L-cysteine export via facilitated transport
   L-Cysteine [cytosol] => L-Cysteine [periplasm]
   Genes: WP_091534664.1

33. D-arabinose transport via proton symport (periplasm)
   H+ [periplasm] + D Arabinose [periplasm] => H+ [cytosol] + D Arabinose [cytosol]
   Genes: WP_091532760.1

34. D-lactate transport via proton symport (periplasm)
   H+ [periplasm] + D-Lactate [periplasm] <=> H+ [cytosol] + D-Lactate [cytosol]

35. Deoxy D ribose transport via proton symport periplasm
   H+ [periplasm] + Deoxyribose [periplasm] <=> H+ [cytosol] + Deoxyribose [cytosol]

36. Ethanol reversible transport via diffusion (periplasm)
   Ethanol [periplasm] <=> Ethanol [cytosol]
   Genes: none (spontaneous)

37. Fructose-6-phosphate transport via phosphate antiport (periplasm)
   2 Phosphate [cytosol] + D-Fructose 6-phosphate [periplasm] => D-Fructose 6-phosphate [cytosol] + 2 Phosphate [periplasm]

38. Formaldehyde transport via diffusion (periplasm)
   Formaldehyde [periplasm] <=> Formaldehyde [cytosol]
   Genes: none (spontaneous)

39. Iron (II) transport via ABC system (GTP) (periplasm)
   GTP [cytosol] + H2O [cytosol] + Fe2+ [periplasm] => Fe2+ [cytosol] + GDP [cytosol] + H+ [cytosol] + Phosphate [cytosol]
   Genes: WP_091532602.1

40. Iron (III) transport via ABC system (GTP) (periplasm)
   GTP [cytosol] + H2O [cytosol] + Fe3+ [periplasm] => Fe3+ [cytosol] + GDP [cytosol] + H+ [cytosol] + Phosphate [cytosol]
   Genes: WP_091532602.1

41. Enterochelin transport (secretion)
   Enterochelin [cytosol] + H+ [periplasm] => H+ [cytosol] + Enterochelin [periplasm]
   Genes: WP_091530435.1

42. Formamide transport
   Formamide [cytosol] <=> Formamide [periplasm]

43. Sn-glycerol-3-phosphoglycerol transport via ABC system (periplasm)
   ATP [cytosol] + H2O [cytosol] + Glycerophosphoglycerol [periplasm] => ADP [cytosol] + Glycerophosphoglycerol [cytosol] + H+ [cytosol] + Phosphate [cytosol]

44. Sn-glycerol-3-phosphoserine transport via ABC system (periplasm)
   ATP [cytosol] + H2O [cytosol] + Glycerophosphoserine [periplasm] => ADP [cytosol] + Glycerophosphoserine [cytosol] + H+ [cytosol] + Phosphate [cytosol]

45. D-glucuronate transport via proton symport, reversible (periplasm)
   D-Glucuronate [periplasm] + H+ [periplasm] <=> D-Glucuronate [cytosol] + H+ [cytosol]

46. 4-aminobutyrate/glutamate antiport (periplasm)
   4-Aminobutanoate [cytosol] + L-Glutamate [periplasm] <=> L-Glutamate [cytosol] + 4-Aminobutanoate [periplasm]

47. L-glutamate transport via proton symport, reversible (periplasm)
   L-Glutamate [periplasm] + H+ [periplasm] <=> L-Glutamate [cytosol] + H+ [cytosol]
   Genes: WP_091533046.1

48. Sn-Glycerol 2-phosphate transport via ABC system (periplasm)
   ATP [cytosol] + H2O [cytosol] + Glycerol 2-phosphate [periplasm] => ADP [cytosol] + Glycerol 2-phosphate [cytosol] + H+ [cytosol] + Phosphate [cytosol]

49. Sn-Glycerol 3-phosphate transport via ABC system (periplasm), EC 3.6.3.20
   ATP [cytosol] + H2O [cytosol] + Glycerol 3-phosphate [periplasm] => ADP [cytosol] + Glycerol 3-phosphate [cytosol] + H+ [cytosol] + Phosphate [cytosol]

50. Glycolate transport via proton symport, reversible (periplasm)
   Glycolate [periplasm] + H+ [periplasm] <=> Glycolate [cytosol] + H+ [cytosol]

51. Glycerol transport via channel (periplasm)
   Glycerol [cytosol] <=> Glycerol [periplasm]
   Genes: none (spontaneous)

52. Glycine transport in via proton symport (periplasm)
   Glycine [periplasm] + H+ [periplasm] => Glycine [cytosol] + H+ [cytosol]

53. H2O transport via diffusion (periplasm)
   H2O [periplasm] <=> H2O [cytosol]
   Genes: none (spontaneous)

54. H2s transport (periplasm)
   Hydrogen sulfide [cytosol] => Hydrogen sulfide [periplasm]
   Genes: none (spontaneous)

55. Hexanoate transport via proton symport, reversible (periplasm)
   H+ [periplasm] + Hexanoate (n-C6:0) [periplasm] <=> H+ [cytosol] + Hexanoate (n-C6:0) [cytosol]

56. 3-(3-hydroxyphenyl)propionate transport via proton symport, reversible (periplasm)
   3-(3-hydroxy-phenyl)propionate [periplasm] + H+ [periplasm] <=> 3-(3-hydroxy-phenyl)propionate [cytosol] + H+ [cytosol]

57. ICITt kt
   H+ [periplasm] + Isocitrate [periplasm] <=> H+ [cytosol] + Isocitrate [cytosol]

58. Indole transport via proton symport, irreversible (periplasm)
   H+ [cytosol] + Indole [cytosol] => H+ [periplasm] + Indole [periplasm]
   Genes: WP_091531493.1 or WP_091533482.1 or (WP_091533482.1 and WP_091533483.1) or (WP_091533367.1 and WP_091533482.1 and WP_091533483.1)

59. Na+/myo-inositol symporter (periplasm)
   Myo-Inositol [periplasm] + Sodium [periplasm] => Myo-Inositol [cytosol] + Sodium [cytosol]
   Genes: WP_091535121.1

60. KDO(2)-lipid IV A transport via ABC system (periplasm)
   ATP [cytosol] + H2O [cytosol] + KDO(2)-lipid IV(A) [cytosol] => ADP [cytosol] + H+ [cytosol] + Phosphate [cytosol] + KDO(2)-lipid IV(A) [periplasm]
   Genes: WP_091532324.1

61. L-alanyl-D-glutamate transport in via proton symport (periplasm)
   L-alanine-D-glutamate [periplasm] + H+ [periplasm] => L-alanine-D-glutamate [cytosol] + H+ [cytosol]
   Genes: WP_091534063.1 or WP_091534351.1

62. L-alanyl-L-glutamate transport in via proton symport (periplasm)
   L-alanine-L-glutamate [periplasm] + H+ [periplasm] => L-alanine-L-glutamate [cytosol] + H+ [cytosol]
   Genes: WP_091534063.1 or WP_091534351.1

63. Methanol reversible transport via diffusion (periplasm)
   Methanol [periplasm] <=> Methanol [cytosol]
   Genes: none (spontaneous)

64. Nicotinic acid uptake (periplasm)
   Nicotinate [periplasm] => Nicotinate [cytosol]

65. NMN permease (periplasm)
   NMN [periplasm] => NMN [cytosol]

66. Nitrate transport in via proton symport (periplasm)
   H+ [periplasm] + Nitrate [periplasm] => H+ [cytosol] + Nitrate [cytosol]

67. Oxaloacetate transport via proton symport 2 H  periplasm
   2 H+ [periplasm] + Oxaloacetate [periplasm] => 2 H+ [cytosol] + Oxaloacetate [cytosol]

68. Oxalate:Formate antiporter (periplasm)
   Formate [cytosol] + Oxalate [periplasm] <=> Oxalate [cytosol] + Formate [periplasm]

69. Phosphatidate transport via ABC system (n-C12:0, periplasm)
   ATP [cytosol] + H2O [cytosol] + 1,2-didodecanoyl-sn-glycerol 3-phosphate [cytosol] => ADP [cytosol] + H+ [cytosol] + Phosphate [cytosol] + 1,2-didodecanoyl-sn-glycerol 3-phosphate [periplasm]
   Genes: WP_091532324.1

70. Phosphatidate transport via ABC system (n-C14:0, periplasm)
   ATP [cytosol] + H2O [cytosol] + 1,2-ditetradecanoyl-sn-glycerol 3-phosphate [cytosol] => ADP [cytosol] + H+ [cytosol] + Phosphate [cytosol] + 1,2-ditetradecanoyl-sn-glycerol 3-phosphate [periplasm]
   Genes: WP_091532324.1

71. Phosphatidate transport via ABC system (n-C14:1, periplasm)
   ATP [cytosol] + H2O [cytosol] + 1,2-ditetradec-7-enoyl-sn-glycerol 3-phosphate [cytosol] => ADP [cytosol] + H+ [cytosol] + Phosphate [cytosol] + 1,2-ditetradec-7-enoyl-sn-glycerol 3-phosphate [periplasm]
   Genes: WP_091532324.1

72. Phosphatidate transport via ABC system (n-C16:0, periplasm)
   ATP [cytosol] + H2O [cytosol] + 1,2-dihexadecanoyl-sn-glycerol 3-phosphate [cytosol] => ADP [cytosol] + H+ [cytosol] + Phosphate [cytosol] + 1,2-dihexadecanoyl-sn-glycerol 3-phosphate [periplasm]
   Genes: WP_091532324.1

73. Phosphatidate transport via ABC system (n-C16:1, periplasm)
   ATP [cytosol] + H2O [cytosol] + 1,2-dihexadec-9-enoyl-sn-glycerol 3-phosphate [cytosol] => ADP [cytosol] + H+ [cytosol] + Phosphate [cytosol] + 1,2-dihexadec-9-enoyl-sn-glycerol 3-phosphate [periplasm]
   Genes: WP_091532324.1

74. Phosphatidate transport via ABC system (n-C18:0, periplasm)
   ATP [cytosol] + H2O [cytosol] + 1,2-dioctadecanoyl-sn-glycerol 3-phosphate [cytosol] => ADP [cytosol] + H+ [cytosol] + Phosphate [cytosol] + 1,2-dioctadecanoyl-sn-glycerol 3-phosphate [periplasm]
   Genes: WP_091532324.1

75. Phosphatidate transport via ABC system (n-C18:1, periplasm)
   ATP [cytosol] + H2O [cytosol] + 1,2-dioctadec-11-enoyl-sn-glycerol 3-phosphate [cytosol] => ADP [cytosol] + H+ [cytosol] + Phosphate [cytosol] + 1,2-dioctadec-11-enoyl-sn-glycerol 3-phosphate [periplasm]
   Genes: WP_091532324.1

76. Phenylacetic acid transport via sodium symport MSF
   Sodium [periplasm] + Phenylacetic acid [periplasm] <=> Sodium [cytosol] + Phenylacetic acid [cytosol]

77. Phosphatidylethanolamine transport via ABC system (n-C12:0, periplasm)
   ATP [cytosol] + H2O [cytosol] + Phosphatidylethanolamine (didodecanoyl, n-C12:0) [cytosol] => ADP [cytosol] + H+ [cytosol] + Phosphate [cytosol] + Phosphatidylethanolamine (didodecanoyl, n-C12:0) [periplasm]
   Genes: WP_091532324.1

78. Phosphatidylethanolamine transport via ABC system (n-C14:0, periplasm)
   ATP [cytosol] + H2O [cytosol] + Phosphatidylethanolamine (ditetradecanoyl, n-C14:0) [cytosol] => ADP [cytosol] + H+ [cytosol] + Phosphate [cytosol] + Phosphatidylethanolamine (ditetradecanoyl, n-C14:0) [periplasm]
   Genes: WP_091532324.1

79. Phosphatidylethanolamine transport via ABC system (n-C14:1, periplasm)
   ATP [cytosol] + H2O [cytosol] + Phosphatidylethanolamine (ditetradec-7-enoyl, n-C14:1) [cytosol] => ADP [cytosol] + H+ [cytosol] + Phosphate [cytosol] + Phosphatidylethanolamine (ditetradec-7-enoyl, n-C14:1) [periplasm]
   Genes: WP_091532324.1

80. Phosphatidylethanolamine transport via ABC system (n-C16:0, periplasm)
   ATP [cytosol] + H2O [cytosol] + Phosphatidylethanolamine (dihexadecanoyl, n-C16:0) [cytosol] => ADP [cytosol] + H+ [cytosol] + Phosphate [cytosol] + Phosphatidylethanolamine (dihexadecanoyl, n-C16:0) [periplasm]
   Genes: WP_091532324.1

81. Phosphatidylethanolamine transport via ABC system (n-C16:1, periplasm)
   ATP [cytosol] + H2O [cytosol] + Phosphatidylethanolamine (dihexadec-9enoyl, n-C16:1) [cytosol] => ADP [cytosol] + H+ [cytosol] + Phosphate [cytosol] + Phosphatidylethanolamine (dihexadec-9enoyl, n-C16:1) [periplasm]
   Genes: WP_091532324.1

82. Phosphatidylethanolamine transport via ABC system (n-C18:0, periplasm)
   ATP [cytosol] + H2O [cytosol] + Phosphatidylethanolamine (dioctadecanoyl, n-C18:0) [cytosol] => ADP [cytosol] + H+ [cytosol] + Phosphate [cytosol] + Phosphatidylethanolamine (dioctadecanoyl, n-C18:0) [periplasm]
   Genes: WP_091532324.1

83. Phosphatidylethanolamine transport via ABC system (n-C18:1, periplasm)
   ATP [cytosol] + H2O [cytosol] + Phosphatidylethanolamine (dioctadec-11-enoyl, n-C18:1) [cytosol] => ADP [cytosol] + H+ [cytosol] + Phosphate [cytosol] + Phosphatidylethanolamine (dioctadec-11-enoyl, n-C18:1) [periplasm]
   Genes: WP_091532324.1

84. Phosphatidylglycerol transport via ABC system (n-C12:0, periplasm)
   ATP [cytosol] + H2O [cytosol] + Phosphatidylglycerol (didodecanoyl, n-C12:0) [cytosol] => ADP [cytosol] + H+ [cytosol] + Phosphate [cytosol] + Phosphatidylglycerol (didodecanoyl, n-C12:0) [periplasm]
   Genes: WP_091532324.1

85. Phosphatidylglycerol transport via ABC system (n-C14:0, periplasm)
   ATP [cytosol] + H2O [cytosol] + Phosphatidylglycerol (ditetradecanoyl, n-C14:0) [cytosol] => ADP [cytosol] + H+ [cytosol] + Phosphate [cytosol] + Phosphatidylglycerol (ditetradecanoyl, n-C14:0) [periplasm]
   Genes: WP_091532324.1

86. Phosphatidylglycerol transport via ABC system (n-C14:1, periplasm)
   ATP [cytosol] + H2O [cytosol] + Phosphatidylglycerol (ditetradec-7-enoyl, n-C14:1) [cytosol] => ADP [cytosol] + H+ [cytosol] + Phosphate [cytosol] + Phosphatidylglycerol (ditetradec-7-enoyl, n-C14:1) [periplasm]
   Genes: WP_091532324.1

87. Phosphatidylglycerol transport via ABC system (n-C16:0, periplasm)
   ATP [cytosol] + H2O [cytosol] + Phosphatidylglycerol (dihexadecanoyl, n-C16:0) [cytosol] => ADP [cytosol] + H+ [cytosol] + Phosphate [cytosol] + Phosphatidylglycerol (dihexadecanoyl, n-C16:0) [periplasm]
   Genes: WP_091532324.1

88. Phosphatidylglycerol transport via ABC system (n-C16:1, periplasm)
   ATP [cytosol] + H2O [cytosol] + Phosphatidylglycerol (dihexadec-9-enoyl, n-C16:1) [cytosol] => ADP [cytosol] + H+ [cytosol] + Phosphate [cytosol] + Phosphatidylglycerol (dihexadec-9-enoyl, n-C16:1) [periplasm]
   Genes: WP_091532324.1

89. Phosphatidylglycerol transport via ABC system (n-C18:0, periplasm)
   ATP [cytosol] + H2O [cytosol] + Phosphatidylglycerol (dioctadecanoyl, n-C18:0) [cytosol] => ADP [cytosol] + H+ [cytosol] + Phosphate [cytosol] + Phosphatidylglycerol (dioctadecanoyl, n-C18:0) [periplasm]
   Genes: WP_091532324.1

90. Phosphatidylglycerol transport via ABC system (n-C18:1, periplasm)
   ATP [cytosol] + H2O [cytosol] + Phosphatidylglycerol (dioctadec-11-enoyl, n-C18:1) [cytosol] => ADP [cytosol] + H+ [cytosol] + Phosphate [cytosol] + Phosphatidylglycerol (dioctadec-11-enoyl, n-C18:1) [periplasm]
   Genes: WP_091532324.1

91. Phosphatidylglycerophosphate transport via ABC system (n-C12:0, periplasm)
   ATP [cytosol] + H2O [cytosol] + Phosphatidylglycerophosphate (didodecanoyl, n-C12:0) [cytosol] => ADP [cytosol] + H+ [cytosol] + Phosphate [cytosol] + Phosphatidylglycerophosphate (didodecanoyl, n-C12:0) [periplasm]
   Genes: WP_091532324.1

92. Phosphatidylglycerophosphate transport via ABC system (n-C14:0, periplasm)
   ATP [cytosol] + H2O [cytosol] + Phosphatidylglycerophosphate (ditetradecanoyl, n-C14:0) [cytosol] => ADP [cytosol] + H+ [cytosol] + Phosphate [cytosol] + Phosphatidylglycerophosphate (ditetradecanoyl, n-C14:0) [periplasm]
   Genes: WP_091532324.1

93. Phosphatidylglycerophosphate transport via ABC system (n-C14:1, periplasm)
   ATP [cytosol] + H2O [cytosol] + Phosphatidylglycerophosphate (ditetradec-7-enoyl, n-C14:1) [cytosol] => ADP [cytosol] + H+ [cytosol] + Phosphate [cytosol] + Phosphatidylglycerophosphate (ditetradec-7-enoyl, n-C14:1) [periplasm]
   Genes: WP_091532324.1

94. Phosphatidylglycerophosphate transport via ABC system (n-C16:0, periplasm)
   ATP [cytosol] + H2O [cytosol] + Phosphatidylglycerophosphate (dihexadecanoyl, n-C16:0) [cytosol] => ADP [cytosol] + H+ [cytosol] + Phosphate [cytosol] + Phosphatidylglycerophosphate (dihexadecanoyl, n-C16:0) [periplasm]
   Genes: WP_091532324.1

95. Phosphatidylglycerophosphate transport via ABC system (n-C16:1, periplasm)
   ATP [cytosol] + H2O [cytosol] + Phosphatidylglycerophosphate (dihexadec-9-enoyl, n-C16:1) [cytosol] => ADP [cytosol] + H+ [cytosol] + Phosphate [cytosol] + Phosphatidylglycerophosphate (dihexadec-9-enoyl, n-C16:1) [periplasm]
   Genes: WP_091532324.1

96. Phosphatidylglycerophosphate transport via ABC system (n-C18:0, periplasm)
   ATP [cytosol] + H2O [cytosol] + Phosphatidylglycerophosphate (dioctadecanoyl, n-C18:0) [cytosol] => ADP [cytosol] + H+ [cytosol] + Phosphate [cytosol] + Phosphatidylglycerophosphate (dioctadecanoyl, n-C18:0) [periplasm]
   Genes: WP_091532324.1

97. Phosphatidylglycerophosphate transport via ABC system (n-C18:1, periplasm)
   ATP [cytosol] + H2O [cytosol] + Phosphatidylglycerophosphate (dioctadec-11-enoyl, n-C18:1) [cytosol] => ADP [cytosol] + H+ [cytosol] + Phosphate [cytosol] + Phosphatidylglycerophosphate (dioctadec-11-enoyl, n-C18:1) [periplasm]
   Genes: WP_091532324.1

98. Pantothenate sodium symporter (periplasm)
   Sodium [periplasm] + (R)-Pantothenate [periplasm] => Sodium [cytosol] + (R)-Pantothenate [cytosol]
   Genes: WP_091534870.1

99. Inorganic diphosphatase (one proton translocation) (periplasm), EC 3.6.1.1
   H2O [cytosol] + Diphosphate [cytosol] => 2 Phosphate [cytosol] + H+ [periplasm]
   Genes: WP_091535659.1

100. H+/Propionate symporter (periplasm)
   H+ [periplasm] + Propionate (n-C3:0) [periplasm] => H+ [cytosol] + Propionate (n-C3:0) [cytosol]
   Genes: WP_091535627.1

101. Na+/Propionate symporter (periplasm)
   Sodium [periplasm] + Propionate (n-C3:0) [periplasm] => Sodium [cytosol] + Propionate (n-C3:0) [cytosol]
   Genes: WP_091535627.1

102. 3-phenylpropionate transport via proton symport, reversible (periplasm)
   H+ [periplasm] + Phenylpropanoate [periplasm] <=> H+ [cytosol] + Phenylpropanoate [cytosol]
   Genes: WP_091531040.1

103. L-Prolinylglycine (Pro-Gly) transport via ABC system (periplasm)
   ATP [cytosol] + H2O [cytosol] + L-Prolinylglycine [periplasm] => ADP [cytosol] + H+ [cytosol] + Phosphate [cytosol] + L-Prolinylglycine [cytosol]

104. Putrescine transport via ABC system (periplasm), EC 3.6.3.31
   ATP [cytosol] + H2O [cytosol] + Putrescine [periplasm] => ADP [cytosol] + H+ [cytosol] + Phosphate [cytosol] + Putrescine [cytosol]
   Genes: WP_091534051.1

105. Pyridoxamine import
   Pyridoxamine [periplasm] => Pyridoxamine [cytosol]

106. Pyridoxine import
   Pyridoxine [periplasm] => Pyridoxine [cytosol]

107. Pyruvate transport via sodium symport
   Sodium [periplasm] + Pyruvate [periplasm] => Sodium [cytosol] + Pyruvate [cytosol]
   Genes: WP_091535627.1

108. Salmochelin S4 transport via ABC system periplasm
   ATP [cytosol] + H2O [cytosol] + Salmochelin-S4 [cytosol] => ADP [cytosol] + H+ [cytosol] + Phosphate [cytosol] + Salmochelin-S4 [periplasm]

109. Sulfite transport via ABC system (periplasm)
   ATP [cytosol] + H2O [cytosol] + Sulfite [periplasm] => ADP [cytosol] + H+ [cytosol] + Phosphate [cytosol] + Sulfite [cytosol]
   Genes: WP_091532778.1 and WP_091532780.1 and WP_091532782.1 and WP_091532784.1

110. Sucrose transport via PEP:Pyr  (periplasm)
   Phosphoenolpyruvate [cytosol] + Sucrose [periplasm] => Pyruvate [cytosol] + Sucrose 6-phosphate [cytosol]

111. Tartrate/succinate antiporter (periplasm)
   Succinate [cytosol] + L-tartrate [periplasm] <=> L-tartrate [cytosol] + Succinate [periplasm]

112. D-tartrate transport via proton symport (3 H) (periplasm)
   3 H+ [periplasm] + D-tartrate [periplasm] => 3 H+ [cytosol] + D-tartrate [cytosol]

113. Taurine transport via ABC system (periplasm), EC 3.6.3.36
   ATP [cytosol] + H2O [cytosol] + Taurine [periplasm] => ADP [cytosol] + H+ [cytosol] + Phosphate [cytosol] + Taurine [cytosol]

114. L-threonine efflux transport via proton antiport (periplasm)
   L-Threonine [cytosol] + H+ [periplasm] => H+ [cytosol] + L-Threonine [periplasm]
   Genes: WP_091534185.1

115. Vanillinproton symport transport
   H+ [periplasm] + Vanillin [periplasm] <=> H+ [cytosol] + Vanillin [cytosol]

116. Xanthosine transport via proton symport (periplasm)
   H+ [periplasm] + Xanthosine [periplasm] <=> H+ [cytosol] + Xanthosine [cytosol]

117. D-xylose transport in via proton symport (periplasm)
   H+ [periplasm] + D-Xylose [periplasm] => H+ [cytosol] + D-Xylose [cytosol]

118. L-xylulose transport in via proton symport (periplasm)
   H+ [periplasm] + L-Xylulose [periplasm] => H+ [cytosol] + L-Xylulose [cytosol]

119. Arsenate reversible transport via symport (periplasm)
   H+ [periplasm] + Arsenate [periplasm] <=> Arsenate [cytosol] + H+ [cytosol]

120. Arsenate transporter via sodium antiport (periplasm)
   Arsenate [cytosol] + Sodium [periplasm] => Sodium [cytosol] + Arsenate [periplasm]
   Genes: WP_091534203.1

Genes: WP_091535627.1, WP_091534664.1, WP_091534203.1, WP_091533046.1, WP_091533290.1, WP_091532778.1, WP_091532780.1, WP_091532782.1, WP_091532784.1, WP_091532760.1, WP_091532602.1, WP_091530435.1, WP_091531493.1, WP_091533482.1, WP_091533483.1, WP_091533367.1, WP_091535121.1, WP_091532324.1, WP_091534063.1, WP_091534351.1, WP_091534870.1, WP_091535659.1, WP_091531040.1, WP_091534051.1, WP_091534185.1